Target: Fam222a
Organism: Mus musculus (translated from human by orthology)
Evidence: text mining, prediction, high-throughput screens or automatic expansion of pathway diagrams; not curated as such by hand
Identifier: Q6PGH4
Protein name: Protein FAM222A

Text-mined or predicted regulation:
Transcription factors without a cited paper, each regulates transcription of Fam222a: Adnp, Ascl1, E2f4, Etv1, Hnf4g, Klf9, Rfx1, Rxra, Zfp273, Zfp457, Zfp58, Zfp595, Zfp708, Zfp738, Zfp85, Zkscan1, Znf24, Znf728 [ReMap, DoRothEA confidence D]; Cebpa, Ctcf, Egr1, Esr1, Ets1, Fos, Gata3, Mitf, Stat1, Tfap2c [PAZAR, DoRothEA confidence D]; Hnf4a [PAZAR, ReMap, DoRothEA confidence B]